A KEGG organism pathway
Organism: Streptomyces davaonensis (Prokaryotes > Bacteria > Actinomycetota > Streptomyces)
The steps and any description are KEGG's general ones. This genome's genes are matched to them by orthology.

Reaction sequence 1 (genes listed for only part of it):
(1) L-Lysine => 5-Aminopentanamide. L-Lysine + Oxygen <=> 5-Aminopentanamide + CO2 + H2O (R00449, EC 1.13.12.2). Catalysed by lysine 2-monooxygenase: BN159_7134.
(2) 5-Aminopentanamide => 5-Aminopentanoate. 5-Aminopentanamide + H2O <=> 5-Aminopentanoate + Ammonia (R02273, EC 3.5.1.30). Catalysed by 5-aminopentanamidase: BN159_7133.
(3) 5-Aminopentanoate <=> 5-Oxopentanoate. 5-Aminopentanoate + 2-Oxoglutarate <=> 5-Oxopentanoate + L-Glutamate (R02274, EC 2.6.1.48). Catalysed by 4-aminobutyrate aminotransferase / (S)-3-amino-2-methylpropionate transaminase / 5-aminovalerate transaminase: gabT (BN159_2751).
(4) 5-Oxopentanoate <=> Glutarate. 5-Oxopentanoate + NAD+ + H2O <=> Glutarate + NADH + H+ (R02401, EC 1.2.1.20). Catalysed by succinate-semialdehyde dehydrogenase / glutarate-semialdehyde dehydrogenase: gabD1 (BN159_7381), gabD2 (BN159_3637).
(5) Glutarate + 2-Oxoglutarate => (S)-2-Hydroxyglutarate + Succinate. Reaction R12216. No gene is listed for this step.
(6) (S)-2-Hydroxyglutarate => 2-Oxoglutarate. (S)-2-Hydroxyglutarate + Quinone <=> 2-Oxoglutarate + Hydroquinone (R12217, EC 1.1.5.13). Catalysed by (S)-2-hydroxyglutarate dehydrogenase: BN159_4735.
(7) From the product of step 4: Glutarate => Glutaryl-CoA. Reaction R13035. No gene is listed for this step.
(8) Glutaryl-CoA => Crotonoyl-CoA. Glutaryl-CoA + Electron-transferring flavoprotein <=> Crotonoyl-CoA + Reduced electron-transferring flavoprotein + CO2 (R02488, EC 1.3.8.6). Catalysed by glutaryl-CoA dehydrogenase: BN159_6806.
(9) Crotonoyl-CoA => (S)-3-Hydroxybutanoyl-CoA. (S)-3-Hydroxybutanoyl-CoA <=> Crotonoyl-CoA + H2O (R03026, EC 4.2.1.17). Catalysed by enoyl-CoA hydratase: BN159_1500, BN159_4951, echA13 (BN159_6438), echA19 (BN159_8180); 3-hydroxyacyl-CoA dehydrogenase / enoyl-CoA hydratase / 3-hydroxybutyryl-CoA epimerase: BN159_1689.
(10) (S)-3-Hydroxybutanoyl-CoA <=> Acetoacetyl-CoA. (S)-3-Hydroxybutanoyl-CoA + NAD+ <=> Acetoacetyl-CoA + NADH + H+ (R01975, EC 1.1.1.35). Catalysed by 3-hydroxyacyl-CoA dehydrogenase / enoyl-CoA hydratase / 3-hydroxybutyryl-CoA epimerase: BN159_1689.
(11) Acetoacetyl-CoA => Acetyl-CoA. 2 Acetyl-CoA <=> CoA + Acetoacetyl-CoA (R00238, EC 2.3.1.16, 2.3.1.9). Catalysed by acetyl-CoA C-acetyltransferase: fadA1 (BN159_1690), thlA1 (BN159_1372), BN159_3016, thlA3 (BN159_5199), pcaF3 (BN159_6433), BN159_8183, phaA (BN159_6032).

Further reactions:
Enzyme N6-(dihydrolipoyl)lysine => Enzyme N6-(lipoyl)lysine. Enzyme N6-(dihydrolipoyl)lysine + NAD+ <=> Enzyme N6-(lipoyl)lysine + NADH + H+ (R07618, EC 1.8.1.4). Catalysed by dihydrolipoyl dehydrogenase: lpd (BN159_1004), BN159_6251.
(S)-5-Amino-3-oxohexanoic acid => Acetoacetate + L-3-Aminobutyryl-CoA. (S)-5-Amino-3-oxohexanoic acid + Acetyl-CoA <=> L-3-Aminobutyryl-CoA + Acetoacetate (R10564, EC 2.3.1.247). Catalysed by 3-keto-5-aminohexanoate cleavage enzyme: BN159_7983.
L-Lysine => N6-(L-1,3-Dicarboxypropyl)-L-lysine. N6-(L-1,3-Dicarboxypropyl)-L-lysine + NAD+ + H2O <=> L-Lysine + 2-Oxoglutarate + NADH + H+ (R00715, EC 1.5.1.7). Catalysed by saccharopine dehydrogenase (NAD+, L-lysine forming): BN159_1824, BN159_8305.
4-Trimethylammoniobutanal => 4-Trimethylammoniobutanoate. 4-Trimethylammoniobutanal + NAD+ + H2O <=> 4-Trimethylammoniobutanoate + NADH + H+ (R03283, EC 1.2.1.3). Catalysed by aldehyde dehydrogenase (NAD+): dhaS (BN159_3486), yfmT (BN159_4075), BN159_6862, BN159_6072.

This pathway is Lysine degradation - Streptomyces davaonensis.
KEGG pathway sdv00310
Class: Metabolism > Amino acid metabolism
